Ligases: forming carbon-oxygen bonds (EC 6.1) in the metabolic network rhea_LEPIN of Leptospira interrogans serogroup Icterohaemorrhagiae serovar Lai (strain 56601)

- tyrosine--tRNA ligase: tRNA(Tyr) + ATP + L-tyrosine <=> diphosphate + AMP + L-Tyrosyl-tRNA(Tyr) [generic compartment 1]. Genes: LA_2237. EC 6.1.1.1
- valine--tRNA ligase: tRNA(Val) + L-valine + ATP <=> diphosphate + AMP + L-Valyl-tRNA(Val) [generic compartment 1]. Genes: LA_3763. EC 6.1.1.9
- isoleucine--tRNA ligase: tRNA(Ile) + L-isoleucine + ATP <=> diphosphate + AMP + L-Isoleucyl-tRNA(Ile) [generic compartment 1]. Genes: LA_1325. EC 6.1.1.5
- asparagine--tRNA ligase: tRNA(Asn) + L-asparagine + ATP <=> diphosphate + AMP + L-Asparaginyl-tRNA(Asn) [generic compartment 1]. Genes: LA_1866. EC 6.1.1.22
- leucine--tRNA ligase: tRNA(Leu) + L-leucine + ATP <=> diphosphate + AMP + L-Leucyl-tRNA(Leu) [generic compartment 1]. Genes: LA_3714. EC 6.1.1.4
- serine--tRNA ligase: tRNA(Ser) + ATP + L-serine <=> L-seryl-tRNA(Ser) + diphosphate + AMP [generic compartment 1]. Genes: LA_4339. EC 6.1.1.11
- alanine--tRNA ligase: tRNA(Ala) + L-alanine + ATP <=> diphosphate + AMP + L-Alanyl-tRNA(Ala) [generic compartment 1]. Genes: LA_3407. EC 6.1.1.7
- methionine--tRNA ligase: tRNA(Met) + ATP + L-methionine <=> diphosphate + AMP + L-Methionyl-tRNA (Met) [generic compartment 1]. Genes: LA_3918. EC 6.1.1.10
- proline--tRNA ligase: tRNA(Pro) + L-proline + ATP <=> diphosphate + AMP + L-Prolyl-tRNA(Pro) [generic compartment 1]. Genes: LA_3290. EC 6.1.1.15
- glycine--tRNA ligase: tRNA(Gly) + ATP + glycine <=> diphosphate + AMP + Glycyl-tRNA(Gly) [generic compartment 1]. Genes: LA_1388. EC 6.1.1.14
- histidine--tRNA ligase: tRNA(His) + L-histidine + ATP <=> diphosphate + AMP + L-Histidyl-tRNA(His) [generic compartment 1]. Genes: LA_0054. EC 6.1.1.21
- cysteine--tRNA ligase: tRNA(Cys) + ATP + L-cysteine <=> diphosphate + AMP + L-Cysteinyl-tRNA(Cys) [generic compartment 1]. Genes: LA_1863. EC 6.1.1.16
- phenylalanine--tRNA ligase: tRNA(Phe) + ATP + L-phenylalanine <=> diphosphate + AMP + L-Phenylalanyl-tRNA(Phe) [generic compartment 1]. Genes: LA_4150 or LA_4035. EC 6.1.1.20
- aspartate--tRNA ligase: tRNA(Asp) + L-aspartate + ATP <=> diphosphate + AMP + L-Aspartyl-tRNA(Asp) [generic compartment 1]. Genes: LA_1680. EC 6.1.1.12
- arginine--tRNA ligase: tRNA(Arg) + ATP + L-arginine <=> diphosphate + AMP + L-Arginyl-tRNA(Arg) [generic compartment 1]. Genes: LA_1688. EC 6.1.1.19
- lysine--tRNA ligase: L-lysyl-tRNA(Lys) + diphosphate + AMP <=> tRNA(Lys) + L-lysine + ATP [generic compartment 1]. Genes: LA_1995. EC 6.1.1.6
- glutamate--tRNA ligase: tRNA(Glu) + ATP + L-glutamate <=> diphosphate + AMP + L-Glutamyl-tRNA(Glu) [generic compartment 1]. Genes: LA_4190. EC 6.1.1.17
- threonine--tRNA ligase: tRNA(Thr) + ATP + L-threonine <=> diphosphate + AMP + L-Threonyl-tRNA(Thr) [generic compartment 1]. Genes: LA_1240. EC 6.1.1.3
- serine--tRNA ligase: tRNA(Sec) + ATP + L-serine <=> L-seryl-tRNA(Sec) + diphosphate + AMP [generic compartment 1]. Genes: LA_4339. EC 6.1.1.11
